Gluconeogenesis in Flavobacterium succinicans

Class: Carbohydrate biosynthesis. Proteins placed by automatic annotation (unreviewed entries).

Member: glucose-6-phosphate isomerase (EC 5.3.1.9). Genes: pgi (FLB_20000, A0A199XQN1), pgi (SAMN05444143_101306, A0A1I4RCU8)
  alpha-D-glucose 6-phosphate = beta-D-fructose 6-phosphate [RHEA:11816]
Member: triose-phosphate isomerase (EC 5.3.1.1). Genes: pgk (FLB_14770, A0A199XS22), tpiA (SAMN05444143_102247, A0A1I4TS73)
  D-glyceraldehyde 3-phosphate = dihydroxyacetone phosphate [RHEA:18585]
Member: phosphoenolpyruvate carboxykinase (ATP) (EC 4.1.1.49). Genes: pckA (FLB_17210, A0A199XS01), pckA (SAMN05444143_106107, A0A1I4WCD0), pckA (SAMN05444143_11635, A0A1I4ZMX7)
  oxaloacetate + ATP = phosphoenolpyruvate + ADP + CO2 [RHEA:18617]
